A KEGG organism pathway
Organism: Crocuta crocuta (spotted hyena) (Eukaryotes > Animals > Mammals > Carnivora)
Derived from the reference map by orthology, which does not show that the pathway is active here.
Only part of this genome's gene assignments is listed here.

Interactions and regulation (reference wiring, genes placed by orthology)
  PABPC1 group (PABPC1, PABPC4, PABPC4L, PABPC1L, PABPC5, 144235825 [PABPC]) activates CNOT7/CNOT8.

Genes
  PFKM (144222704): 6-phosphofructokinase 1 [K00850; EC 2.7.1.11]
  PFKL (144224448): 6-phosphofructokinase 1 [K00850; EC 2.7.1.11]
  PFKP (144227024): 6-phosphofructokinase 1 [K00850; EC 2.7.1.11]
  PNPT1 (144233501): polyribonucleotide nucleotidyltransferase [K00962; EC 2.7.7.8]
  PNLDC1 (144224185): poly(A)-specific ribonuclease [K01148; EC 3.1.13.4]
  PARN (144239190): poly(A)-specific ribonuclease [K01148; EC 3.1.13.4]
  EXOSC9 (144237212): exosome complex component RRP45 [K03678]
  HSPA9 (144235230): molecular chaperone DnaK [K04043]
  EXOSC1 (144244004): exosome complex component CSL4 [K07573]
  EXOSC4 (144226646): exosome complex component RRP41 [K11600]
  CNOT3 (144225798): CCR4-NOT transcription complex subunit 3 [K12580]
  CNOT7 (144238733): CCR4-NOT transcription complex subunit 7/8 [K12581]
  CNOT8 (144245353): CCR4-NOT transcription complex subunit 7/8 [K12581]
  DCPS (144225384): m7GpppX diphosphatase [K12584; EC 3.6.1.59]
  DIS3 (144234545): exosome complex exonuclease DIS3/RRP44 [K12585; EC 3.1.13.-]
  EXOSC8 (144222107): exosome complex component RRP43 [K12586]
  EXOSC6 (144225140): exosome complex component MTR3 [K12587]
  EXOSC10 (144231385): exosome complex exonuclease RRP6 [K12591; EC 3.1.13.-]
  MPHOSPH6 (144223357): M-phase phosphoprotein 6, animal type [K12593]
  MTREX (144239023): ATP-dependent RNA helicase DOB1 [K12598; EC 5.6.2.6]
  144229000: antiviral helicase SKI2 [K12599; EC 5.6.2.6]
  SKIC3 (144232385): superkiller protein 3 [K12600]
  SKIC8 (144240165): WD repeat-containing protein 61 [K12602]
  CNOT6 (144216823): CCR4-NOT transcription complex subunit 6 [K12603; EC 3.1.13.4]
  CNOT6L (144236889): CCR4-NOT transcription complex subunit 6 [K12603; EC 3.1.13.4]
  CNOT1 (144220894): CCR4-NOT transcription complex subunit 1 [K12604]
  CNOT2 (144240868): CCR4-NOT transcription complex subunit 2 [K12605]
  CNOT9 (144218662): CCR4-NOT transcription complex subunit 9 [K12606]
  DCP1B (144227552): mRNA-decapping enzyme 1B [K12611; EC 3.-.-.-]
  DDX6 (144242296): ATP-dependent RNA helicase DDX6/DHH1 [K12614; EC 5.6.2.7]
  PATL1 (144218842): DNA topoisomerase 2-associated protein PAT1 [K12617]
  XRN1 (144225503): 5'-3' exoribonuclease 1 [K12618; EC 3.1.13.-]
  XRN2 (144220057): 5'-3' exoribonuclease 2 [K12619; EC 3.1.13.-]
  LSM1 (144235910): U6 snRNA-associated Sm-like protein LSm1 [K12620]
  LSM2 (144228985): U6 snRNA-associated Sm-like protein LSm2 [K12621]
  LSM3 (144231274): U6 snRNA-associated Sm-like protein LSm3 [K12622]
  144231774: U6 snRNA-associated Sm-like protein LSm3 [K12622]
  LSM4 (144242420): U6 snRNA-associated Sm-like protein LSm4 [K12623]
  LSM5 (144240998): U6 snRNA-associated Sm-like protein LSm5 [K12624]
  LSM6 (144224832): U6 snRNA-associated Sm-like protein LSm6 [K12625]
  LSM7 (144228730): U6 snRNA-associated Sm-like protein LSm7 [K12626]
  LSM8 (144233047): U6 snRNA-associated Sm-like protein LSm8 [K12627]
  PABPC1 (144218385): polyadenylate-binding protein [K13126]
  PABPC4 (144221479): polyadenylate-binding protein [K13126]
  PABPC4L (144229835): polyadenylate-binding protein [K13126]
  PABPC1L (144232452): polyadenylate-binding protein [K13126]
  144235825: polyadenylate-binding protein [K13126]
  PABPC5 (144238790): polyadenylate-binding protein [K13126]
  NUDT16 (144221770): U8 snoRNA-decapping enzyme [K16855; EC 3.6.1.62, 3.6.1.64]

Name of this pathway: RNA degradation - Crocuta crocuta (spotted hyena)
KEGG pathway ccru03018
Class: Genetic Information Processing > Folding, sorting and degradation
